L-arginine degradation via ADI pathway in Hathewaya proteolytica DSM 3090

Class: Amino-acid degradation. Proteins placed by automatic annotation (unreviewed entries).

Sub-pathway: carbamoyl phosphate from L-arginine
Step 1 of 2: arginine deiminase (EC 3.5.3.6). Genes: arcA (SAMN02745248_02195, A0A1M6R480)
  L-arginine + H2O = L-citrulline + NH4(+) [RHEA:19597]
